Fatty acids biosynthesis in Tannerella forsythia 92A2

Genome GCF_000238215.1 (Bacteroidota); 9 of 15 orthologous groups present.

- AccB, Biotin carboxyl carrier protein (COG0511): BFO_RS11150 (WP_014225839.1, 634 aa)
- FabD, Malonyl CoA-acyl carrier protein transacylase (COG0331; EC 2.3.1.39): BFO_RS13805 (WP_014226406.1, 293 aa)
  holo-[ACP] + malonyl-CoA = malonyl-[ACP] + CoA
- FabH, 3-oxoacyl-[acyl-carrier-protein] synthase III (COG0332; EC 2.3.1.41;EC 2.3.1.180): BFO_RS02175 (WP_041590587.1, 334 aa), BFO_RS04680 (WP_014224485.1, 331 aa), BFO_RS09485 (WP_014225485.1, 314 aa), BFO_RS13150 (WP_014226278.1, 376 aa)
  a fatty acyl-[ACP] + malonyl-[ACP] + H(+) = a 3-oxoacyl-[ACP] + holo-[ACP] + CO2; malonyl-[ACP] + acetyl-CoA + H(+) = 3-oxobutanoyl-[ACP] + CO2 + CoA
- FabG, 3-oxoacyl-[acyl-carrier-protein] reductase (COG1028; EC 1.1.1.100): BFO_RS04685 (WP_014224486.1, 249 aa), BFO_RS05655 (WP_014224677.1, 241 aa), BFO_RS09480 (WP_014225484.1, 248 aa), BFO_RS09955 (WP_014225589.1, 263 aa), BFO_RS12500 (WP_014226138.1, 242 aa), BFO_RS13650 (WP_014226377.1, 270 aa)
  a (3R)-hydroxyacyl-[ACP] + NADP(+) = a 3-oxoacyl-[ACP] + NADPH + H(+)
- FabA, 3-hydroxymyristoyl/3-hydroxydecanoyl-[acyl carrier protein] dehydratase (COG0764; EC 4.2.1.59): BFO_RS05675 (WP_014224681.1, 145 aa), BFO_RS05940 (WP_014224729.1, 461 aa), BFO_RS10595 (WP_014225717.1, 123 aa)
  a (3R)-hydroxyacyl-[ACP] = a (2E)-enoyl-[ACP] + H2O
- FabI, Enoyl-[acyl-carrier-protein] reductase (COG0623; EC 1.3.1.9): BFO_RS07765 (WP_014225118.1, 285 aa)
  a 2,3-saturated acyl-[ACP] + NAD(+) = a (2E)-enoyl-[ACP] + NADH + H(+)
- FabB, 3-oxoacyl-[acyl-carrier-protein] synthase (COG0304; EC 2.3.1.41): BFO_RS00045 (WP_041590473.1, 399 aa), BFO_RS04780 (WP_014224505.1, 418 aa), BFO_RS04940 (WP_014224544.1, 399 aa), BFO_RS04945 (WP_014224545.1, 342 aa), BFO_RS05685 (WP_244262949.1, 398 aa)
  a fatty acyl-[ACP] + malonyl-[ACP] + H(+) = a 3-oxoacyl-[ACP] + holo-[ACP] + CO2
- CaiA, Acyl-CoA dehydrogenase (COG1960; EC 1.3.99.-): BFO_RS01160 (WP_014223719.1, 568 aa), BFO_RS06480 (WP_014224842.1, 382 aa)
- AcpP, Acyl carrier protein (COG0236): BFO_RS04775 (WP_014224504.1, 78 aa), BFO_RS05660 (WP_014224678.1, 81 aa), BFO_RS05695 (WP_014224685.1, 85 aa)
Not found in this genome: AccA (COG0825), AccC (COG0439), AccD (COG0777), PaaJ (COG0183), FadB (COG1250), CaiD (COG1024)
